EMBL GEMs Modestobacter caceresii KNN 45 2b: TCA cycle
Organism: Modestobacter caceresii KNN 45 2b
3 reactions and 6 genes.
The model file names no subsystems; reactions are grouped by the subsystem or pathway that their identifiers have in BiGG, VMH, KEGG or MetaCyc, so a group may be only a fragment of its pathway.

- 2-Oxoglutarate + CoA + H+ + Oxidized ferredoxin => CO2 + Succinyl-CoA + Reduced ferredoxin in the cytosol. 2-oxoglutarate synthase (rev) (EC 1.2.7.3), no gene assigned.
- ATP + Bicarbonate + Pyruvate => ADP + H+ + Oxaloacetate + Phosphate in the cytosol. Pyruvate carboxylase (EC 6.4.1.1), encoded by WP_036335879.1 or WP_081975436.1 or WP_081975602.1.
- NAD+ + Dihydrolipoamide => H+ + NADH + Lipoamide in the cytosol. Pyruvate dehydrogenase (dihydrolipoamide dehydrogenase) reversible (EC 1.8.1.4), encoded by WP_052091424.1 or (WP_036335442.1 and WP_036336477.1).